Nucleotide metabolism > pyrimidines > phosphotransfers
Coffea canephora, MapMan bin assignment (PLAZA 5.0)

Identifier: 6.2.3
Parent bin: Nucleotide metabolism > pyrimidines
Child terms with annotated genes: Nucleotide metabolism > pyrimidines > phosphotransfers > uridylate kinase (3); Nucleotide metabolism > pyrimidines > phosphotransfers > plastidial UMP kinase (PUMPKIN) (1)

Nucleotide metabolism > pyrimidines > phosphotransfers > uridylate kinase (3):
Cc02_g04080, Cc08_g01880, Cc02_g25770

Nucleotide metabolism > pyrimidines > phosphotransfers > plastidial UMP kinase (PUMPKIN) (1):
Cc07_g17890
